# Ascorbate and aldarate metabolism - Aspergillus clavatus
KEGG pathway act00053
Organism: Aspergillus clavatus (Eukaryotes > Fungi > Ascomycetes > Eurotiomycetes)
The steps and any description are KEGG's general ones. This genome's genes are matched to them by orthology.
Class: Metabolism > Carbohydrate metabolism

Reactions
  UDP-glucose => UDP-glucuronate. UDP-glucose + H2O + 2 NAD+ <=> UDP-glucuronate + 2 NADH + 2 H+ (R00286, EC 1.1.1.22). Catalysed by UDPglucose 6-dehydrogenase: ACLA_044720.
  D-Glucuronate <=> L-Gulonate. L-Gulonate + NADP+ <=> D-Glucuronate + NADPH + H+ (R01481, EC 1.1.1.2). Catalysed by alcohol dehydrogenase (NADP+): ACLA_025770, ACLA_039770, ACLA_043600, ACLA_065540.
  myo-Inositol => D-Glucuronate. myo-Inositol + Oxygen <=> D-Glucuronate + H2O (R01184, EC 1.13.99.1). Catalysed by inositol oxygenase: ACLA_069250.
  D-Glucuronolactone <=> D-Glucarate. D-Glucuronolactone + NAD+ + 2 H2O <=> D-Glucarate + NADH + H+ (R02957, EC 1.2.1.3). Catalysed by aldehyde dehydrogenase (NAD+): ACLA_043350, ACLA_047970, ACLA_066620, ACLA_085090, ACLA_094130.
  2,5-Dioxopentanoate <=> 2-Oxoglutarate. 2,5-Dioxopentanoate + NADP+ + H2O <=> 2-Oxoglutarate + NADPH + H+ (R00264, EC 1.2.1.3). Catalysed by aldehyde dehydrogenase (NAD+): ACLA_043350, ACLA_047970, ACLA_066620, ACLA_085090, ACLA_094130.
  D-Arabinono-1,4-lactone => Dehydro-D-arabinono-1,4-lactone. D-Arabinono-1,4-lactone + Oxygen <=> Dehydro-D-arabinono-1,4-lactone + Hydrogen peroxide (R02715, EC 1.1.3.37). Catalysed by D-arabinono-1,4-lactone oxidase: ACLA_020400.
